L-lysine biosynthesis via DAP pathway in Paenibacillus polysaccharolyticus

Class: Amino-acid biosynthesis. Proteins placed by automatic annotation (unreviewed entries).

Sub-pathway: (S)-tetrahydrodipicolinate from L-aspartate
Step 1 of 4: aspartate kinase (EC 2.7.2.4). Genes: SAMN05720606_112128 (A0A1G5JY05), SAMN05720606_11725 (A0A1G5KV60)
  L-aspartate + ATP = 4-phospho-L-aspartate + ADP [RHEA:23776]
Step 3 of 4: 4-hydroxy-tetrahydrodipicolinate synthase (EC 4.3.3.7). Genes: dapA (SAMN05720606_10212, A0A1G5CAU0), dapA (SAMN05720606_11724, A0A1G5KV46)
  L-aspartate 4-semialdehyde + pyruvate = (2S,4S)-4-hydroxy-2,3,4,5-tetrahydrodipicolinate + H2O + H(+) [RHEA:34171]
Step 4 of 4: 4-hydroxy-tetrahydrodipicolinate reductase (EC 1.17.1.8). Genes: dapB (SAMN05720606_103329, A0A1G5ELD7)
  (S)-2,3,4,5-tetrahydrodipicolinate + NADP(+) + H2O = (2S,4S)-4-hydroxy-2,3,4,5-tetrahydrodipicolinate + NADPH + H(+) [RHEA:35331]
  (S)-2,3,4,5-tetrahydrodipicolinate + NAD(+) + H2O = (2S,4S)-4-hydroxy-2,3,4,5-tetrahydrodipicolinate + NADH + H(+) [RHEA:35323]

Sub-pathway: DL-2,6-diaminopimelate from (S)-tetrahydrodipicolinate
Step 1 of 1: diaminopimelate dehydrogenase (EC 1.4.1.16). Genes: SAMN05720606_101298 (A0A1G5BB08)
  meso-2,6-diaminopimelate + NADP(+) + H2O = (S)-2-amino-6-oxoheptanedioate + NH4(+) + NADPH + H(+) [RHEA:13561]

Sub-pathway: DL-2,6-diaminopimelate from LL-2,6-diaminopimelate
Step 1 of 1: diaminopimelate epimerase (EC 5.1.1.7). Genes: dapF (SAMN05720606_11623, A0A1G5KMG9)
  (2S,6S)-2,6-diaminopimelate = meso-2,6-diaminopimelate [RHEA:15393]

Sub-pathway: L-lysine from DL-2,6-diaminopimelate
Step 1 of 1: diaminopimelate decarboxylase (EC 4.1.1.20). Genes: lysA (SAMN05720606_11261, A0A1G5JUW9)
  meso-2,6-diaminopimelate + H(+) = L-lysine + CO2 [RHEA:15101]
